# Integrated stress response (ISR) signaling pathway - Thiorhodovibrio frisius
KEGG pathway tfri04156
Organism: Thiorhodovibrio frisius (Prokaryotes > Bacteria > other Gammaproteobacteria > Thiorhodovibrio)
The steps and any description are KEGG's general ones. This genome's genes are matched to them by orthology.
Only part of this genome's gene assignments is listed here.
Class: Cellular Processes > Cell growth and death

Genes:
- dnaK_1 (Thiofri_02349): molecular chaperone DnaK [K04043]
- dnaK_3 (Thiofri_03870): molecular chaperone DnaK [K04043]
- groL (Thiofri_00372): chaperonin GroEL [K04077; EC 5.6.1.7]
- htpG (Thiofri_04590): molecular chaperone HtpG [K04079]
